A KEGG organism pathway
Organism: Empedobacter falsenii (Prokaryotes > Bacteria > Bacteroidota > Empedobacter)
The steps and any description are KEGG's general ones. This genome's genes are matched to them by orthology.
Only part of this genome's gene assignments is listed here.

## Reaction sequence 1
1. UMP <=> UDP. ATP + UMP <=> ADP + UDP (R00158, EC 2.7.4.22). Catalysed by uridylate kinase: FH779_10550.
2. UDP <=> UTP. ATP + UDP <=> ADP + UTP (R00156, EC 2.7.4.6). Catalysed by nucleoside-diphosphate kinase: FH779_01230.
3. UTP => CTP. ATP + UTP + Ammonia <=> ADP + Orthophosphate + CTP (R00571, EC 6.3.4.2). Catalysed by CTP synthase: FH779_02070. Alternatively: ATP + UTP + L-Glutamine + H2O <=> ADP + Orthophosphate + CTP + L-Glutamate (R00573, EC 6.3.4.2). Catalysed by CTP synthase: FH779_02070.
4. CTP <=> CDP. ATP + CDP <=> ADP + CTP (R00570, EC 2.7.4.6). Catalysed by nucleoside-diphosphate kinase: FH779_01230.

## Reaction sequence 2
1. ADP => dADP. dADP + Thioredoxin disulfide + H2O <=> Thioredoxin + ADP (R02017, EC 1.17.4.1). Catalysed by ribonucleoside-diphosphate reductase alpha chain: FH779_04520; ribonucleoside-diphosphate reductase beta chain: FH779_04515.
2. dADP => dATP. ATP + dADP <=> ADP + dATP (R01137, EC 2.7.4.6). Catalysed by nucleoside-diphosphate kinase: FH779_01230.
3. New starting compound: GDP => dGDP. dGDP + Thioredoxin disulfide + H2O <=> GDP + Thioredoxin (R02019, EC 1.17.4.1). Catalysed by ribonucleoside-diphosphate reductase alpha chain: FH779_04520; ribonucleoside-diphosphate reductase beta chain: FH779_04515.
4. dGDP => dGTP. ATP + dGDP <=> ADP + dGTP (R01857, EC 2.7.4.6). Catalysed by nucleoside-diphosphate kinase: FH779_01230.
5. New starting compound: CDP => dCDP. dCDP + Thioredoxin disulfide + H2O <=> Thioredoxin + CDP (R02024, EC 1.17.4.1). Catalysed by ribonucleoside-diphosphate reductase alpha chain: FH779_04520; ribonucleoside-diphosphate reductase beta chain: FH779_04515.
6. dCDP <=> dCTP. ATP + dCDP <=> ADP + dCTP (R02326, EC 2.7.4.6). Catalysed by nucleoside-diphosphate kinase: FH779_01230.
7. New starting compound: UDP => dUDP. dUDP + Thioredoxin disulfide + H2O <=> Thioredoxin + UDP (R02018, EC 1.17.4.1). Catalysed by ribonucleoside-diphosphate reductase alpha chain: FH779_04520; ribonucleoside-diphosphate reductase beta chain: FH779_04515.
8. dUDP <=> dUTP. ATP + dUDP <=> ADP + dUTP (R02331, EC 2.7.4.6). Catalysed by nucleoside-diphosphate kinase: FH779_01230.

## Reaction sequence 3 (genes listed for only part of it)
1. UDP => dUDP. Reaction R02018 (FH779_04520, FH779_04515), as in step 7 of reaction sequence 2.
2. dUDP <=> dUTP. Reaction R02331 (FH779_01230), as in step 8 of reaction sequence 2.
3. dUTP => dUMP. dUTP + H2O <=> dUMP + Diphosphate (R02100, EC 3.6.1.23). Catalysed by dUTP diphosphatase: FH779_00230.
4. dUMP => dTMP. dUMP + 5,10-Methylenetetrahydrofolate <=> Dihydrofolate + dTMP (R02101, EC 2.1.1.45). Catalysed by thymidylate synthase: FH779_14520.
5. dTMP => dTDP. Reaction R02094.
6. dTDP <=> dTTP. ATP + dTDP <=> ADP + dTTP (R02093, EC 2.7.4.6). Catalysed by nucleoside-diphosphate kinase: FH779_01230.

## Further reactions
- L-Glutamine => Carbamoyl phosphate. 2 ATP + L-Glutamine + HCO3- + H2O <=> 2 ADP + Orthophosphate + L-Glutamate + Carbamoyl phosphate (R00575, EC 6.3.5.5). Catalysed by carbamoyl-phosphate synthase large subunit: FH779_01745, carB (FH779_02675), FH779_17405; carbamoyl-phosphate synthase small subunit: carA (FH779_02670).
- (S)-Dihydroorotate <=> Orotate. (S)-Dihydroorotate + Quinone <=> Orotate + Hydroquinone (R01868, EC 1.3.5.2). Catalysed by dihydroorotate dehydrogenase: FH779_13505.
- Orotate + 5-Phospho-alpha-D-ribose 1-diphosphate <=> Orotidine 5'-phosphate. Orotidine 5'-phosphate + Diphosphate <=> Orotate + 5-Phospho-alpha-D-ribose 1-diphosphate (R01870, EC 2.4.2.10). Catalysed by uridine monophosphate synthetase: FH779_15900.
- Orotidine 5'-phosphate => UMP. Orotidine 5'-phosphate <=> UMP + CO2 (R00965, EC 4.1.1.23). Catalysed by uridine monophosphate synthetase: FH779_15900.
- 3-Oxopropanoate => 3-Hydroxypropanoate. 3-Hydroxypropanoate + NADP+ <=> 3-Oxopropanoate + NADPH + H+ (R09289, EC 1.1.1.-). Catalysed by 3-hydroxy acid dehydrogenase / malonic semialdehyde reductase: FH779_02775.
- Uracil => UMP. UMP + Diphosphate <=> Uracil + 5-Phospho-alpha-D-ribose 1-diphosphate (R00966, EC 2.4.2.9). Catalysed by uracil phosphoribosyltransferase: FH779_15855.
- UMP => Uridine. UMP + H2O <=> Uridine + Orthophosphate (R00963, EC 3.1.3.5). Catalysed by 5'-nucleotidase: FH779_03465; 5'/3'-nucleotidase: surE (FH779_13570).
- Uridine => UMP. ATP + Uridine <=> ADP + UMP (R00964, EC 2.7.1.48). Catalysed by uridine kinase: FH779_11005.
- Uridine => UMP. UTP + Uridine <=> UDP + UMP (R00967). Catalysed by uridine kinase: FH779_11005.
- Uridine => UMP. GTP + Uridine <=> GDP + UMP (R00968, EC 2.7.1.48). Catalysed by uridine kinase: FH779_11005.
- Uridine => UMP. ITP + Uridine <=> IDP + UMP (R00970). Catalysed by uridine kinase: FH779_11005.
- Uridine <=> Uracil. Uridine + Orthophosphate <=> Uracil + alpha-D-Ribose 1-phosphate (R01876, EC 2.4.2.3). Catalysed by uridine phosphorylase: FH779_09025.
- Uridine => UMP. dGTP + Uridine <=> dGDP + UMP (R01880). Catalysed by uridine kinase: FH779_11005.
- Uridine => UMP. dTTP + Uridine <=> dTDP + UMP (R02097). Catalysed by uridine kinase: FH779_11005.
- Uridine => UMP. dCTP + Uridine <=> dCDP + UMP (R02327). Catalysed by uridine kinase: FH779_11005.
- Uridine => UMP. dUTP + Uridine <=> dUDP + UMP (R02332). Catalysed by uridine kinase: FH779_11005.
- dUMP => Deoxyuridine. dUMP + H2O <=> Deoxyuridine + Orthophosphate (R02102, EC 3.1.3.5). Catalysed by 5'-nucleotidase: FH779_03465; 5'/3'-nucleotidase: surE.
- Deoxyuridine => dUMP. ATP + Deoxyuridine <=> ADP + dUMP (R02099, EC 2.7.1.21). Catalysed by thymidine kinase: FH779_17040.
- Deoxyuridine <=> Uracil. Deoxyuridine + Orthophosphate <=> Uracil + 2-Deoxy-D-ribose 1-phosphate (R02484, EC 2.4.2.3). Catalysed by uridine phosphorylase: FH779_09025.
- dTMP => Thymidine. dTMP + H2O <=> Thymidine + Orthophosphate (R01569, EC 3.1.3.5). Catalysed by 5'-nucleotidase: FH779_03465; 5'/3'-nucleotidase: surE.
- Thymidine => dTMP. ATP + Thymidine <=> ADP + dTMP (R01567, EC 2.7.1.21). Catalysed by thymidine kinase: FH779_17040.
- dTTP => dTMP. dTTP + H2O <=> dTMP + Diphosphate (R11323, EC 3.6.1.-). Catalysed by nucleoside triphosphate pyrophosphatase: maf (FH779_15685).
- UTP => UMP. UTP + H2O <=> UMP + Diphosphate (R00662, EC 3.6.1.-). Catalysed by nucleoside triphosphate pyrophosphatase: maf.
- CTP => CMP. CTP + H2O <=> CMP + Diphosphate (R00515, EC 3.6.1.-). Catalysed by nucleoside triphosphate pyrophosphatase: maf.
- Cytosine => Uracil. Cytosine + H2O <=> Uracil + Ammonia (R00974, EC 3.5.4.1). Catalysed by cytosine/creatinine deaminase: FH779_08735.
- Cytidine => CMP. ATP + Cytidine <=> ADP + CMP (R00513, EC 2.7.1.48). Catalysed by uridine kinase: FH779_11005.
- CMP => Cytidine. CMP + H2O <=> Cytidine + Orthophosphate (R00511, EC 3.1.3.5). Catalysed by 5'-nucleotidase: FH779_03465; 5'/3'-nucleotidase: surE.
- Cytidine => CMP. UTP + Cytidine <=> UDP + CMP (R00516). Catalysed by uridine kinase: FH779_11005.
- CMP <=> CDP. ATP + CMP <=> ADP + CDP (R00512, EC 2.7.4.25). Catalysed by CMP/dCMP kinase: FH779_16020.
- dCMP => dUMP. dCMP + H2O <=> dUMP + Ammonia (R01663, EC 3.5.4.12). Catalysed by dCMP deaminase: FH779_14310.
- dCMP => Deoxycytidine. dCMP + H2O <=> Deoxycytidine + Orthophosphate (R01664, EC 3.1.3.5). Catalysed by 5'-nucleotidase: FH779_03465; 5'/3'-nucleotidase: surE.
- Deoxycytidine => dCMP. ATP + Deoxycytidine <=> ADP + dCMP (R01666, EC 2.7.1.74). Catalysed by deoxyadenosine/deoxycytidine kinase: FH779_05210.
- dCMP <=> dCDP. ATP + dCMP <=> ADP + dCDP (R01665, EC 2.7.4.25). Catalysed by CMP/dCMP kinase: FH779_16020.
- 2'-Deoxy-5-hydroxymethylcytidine-5'-diphosphate => 2'-Deoxy-5-hydroxymethylcytidine-5'-triphosphate. 2'-Deoxy-5-hydroxymethylcytidine-5'-diphosphate + ATP <=> 2'-Deoxy-5-hydroxymethylcytidine-5'-triphosphate + ADP (R00139, EC 2.7.4.6). Catalysed by nucleoside-diphosphate kinase: FH779_01230.
- Deoxycytidine => Deoxyuridine. Deoxycytidine + H2O <=> Deoxyuridine + Ammonia (R02485, EC 3.5.4.5). Catalysed by cytidine deaminase: FH779_02460.
- Cytidine => CMP. GTP + Cytidine <=> GDP + CMP (R00517, EC 2.7.1.48). Catalysed by uridine kinase: FH779_11005.
- Cytidine => CMP. dATP + Cytidine <=> dADP + CMP (R01548). Catalysed by uridine kinase: FH779_11005.
- Cytidine => Uridine. Cytidine + H2O <=> Uridine + Ammonia (R01878, EC 3.5.4.5). Catalysed by cytidine deaminase: FH779_02460.
- Cytidine => CMP. dGTP + Cytidine <=> dGDP + CMP (R02091). Catalysed by uridine kinase: FH779_11005.
- Cytidine => CMP. dCTP + Cytidine <=> dCDP + CMP (R02371). Catalysed by uridine kinase: FH779_11005.
- Cytidine => CMP. dUTP + Cytidine <=> dUDP + CMP (R02372). Catalysed by uridine kinase: FH779_11005.
- 5-Methylcytosine => Thymine. 5-Methylcytosine + H2O <=> Thymine + Ammonia (R01411, EC 3.5.4.1). Catalysed by cytosine/creatinine deaminase: FH779_08735.
- 3'-UMP => Uridine. 3'-UMP + H2O <=> Uridine + Orthophosphate (R01877, EC 3.1.3.6). Catalysed by 5'/3'-nucleotidase: surE.
- 3'-CMP => Cytidine. 3'-CMP + H2O <=> Cytidine + Orthophosphate (R02370, EC 3.1.3.6). Catalysed by 5'/3'-nucleotidase: surE.

Name of this pathway: Pyrimidine metabolism - Empedobacter falsenii
KEGG pathway efal00240
Class: Metabolism > Nucleotide metabolism

## Modules complete in this genome
- Pyrimidine ribonucleotide biosynthesis, UMP => UDP/UTP,CDP/CTP (M00052)
- Deoxyribonucleotide biosynthesis, ADP/GDP/CDP/UDP => dATP/dGTP/dCTP/dUTP (M00053)
